Pathway: Nicotine addiction - Capricornis sumatraensis (Sumatran serow)
KEGG pathway csum05033
Organism: Capricornis sumatraensis (Sumatran serow) (Eukaryotes > Animals > Mammals > Artiodactyla)
The steps and any description are KEGG's general ones. This genome's genes are matched to them by orthology.
Class: Human Diseases > Substance dependence

Interactions and regulation (reference wiring, genes placed by orthology):
- Key: -> activation, -| inhibition, => induced expression, =| repressed expression, --- binding, -+- dissociation, ..> indirect effect, -/- lost interaction, ... state change.
- Acetylcholine -> CHRNA6
- Nicotine --- CHRNA6
- 4-Aminobutanoate -> GABRA3 group (GABRA3, GABRA2, GABRA4, GABRA6, GABRA1, GABRA5, GABRB1, GABRB2, GABRB3, GABRG1, GABRG2, GABRG3, GABRD, GABRE, GABRQ, GABRP, GABRR3, GABRR1, GABRR2)
- Acetylcholine -> CHRNA4/CHRNB2
- Nicotine --- CHRNA4/CHRNB2
- Acetylcholine -> 138095305 [CHRNA7]
- Nicotine -> 138095305 [CHRNA7]
- L-Glutamate -> GRIN1 group (GRIN1, GRIN2A, GRIN2B, GRIN2C, GRIN2D, GRIN3A, GRIN3B); GRIA1 group (GRIA1, GRIA2, GRIA3, GRIA4)

Genes:
- CACNA1A (138086152): voltage-dependent calcium channel P/Q type alpha-1A [K04344]
- CHRNA4 (138091370): nicotinic acetylcholine receptor alpha-4 [K04806]
- CHRNA6 (138078142): nicotinic acetylcholine receptor alpha-6 [K04808]
- 138095305: nicotinic acetylcholine receptor alpha-7 [K04809]
- CHRNB2 (138073578): nicotinic acetylcholine receptor beta-2 [K04813]
- CACNA1B (138085189): voltage-dependent calcium channel N type alpha-1B [K04849]
- GABRA3 (138070925): gamma-aminobutyric acid receptor subunit alpha [K05175]
- GABRA2 (138081936): gamma-aminobutyric acid receptor subunit alpha [K05175]
- GABRA4 (138081967): gamma-aminobutyric acid receptor subunit alpha [K05175]
- GABRA6 (138085413): gamma-aminobutyric acid receptor subunit alpha [K05175]
- GABRA1 (138085482): gamma-aminobutyric acid receptor subunit alpha [K05175]
- GABRA5 (138094919): gamma-aminobutyric acid receptor subunit alpha [K05175]
- GABRB1 (138082071): gamma-aminobutyric acid receptor subunit beta [K05181]
- GABRB2 (138085769): gamma-aminobutyric acid receptor subunit beta [K05181]
- GABRB3 (138095195): gamma-aminobutyric acid receptor subunit beta [K05181]
- GABRD (138090764): gamma-aminobutyric acid receptor subunit delta [K05184]
- GABRE (138070922): gamma-aminobutyric acid receptor subunit epsilon [K05185]
- GABRG1 (138081981): gamma-aminobutyric acid receptor subunit gamma [K05186]
- GABRG2 (138085280): gamma-aminobutyric acid receptor subunit gamma [K05186]
- GABRG3 (138095112): gamma-aminobutyric acid receptor subunit gamma [K05186]
- GABRP (138094638): gamma-aminobutyric acid receptor subunit pi [K05189]
- GABRR3 (138088056): gamma-aminobutyric acid receptor subunit rho [K05190]
- GABRR1 (138089671): gamma-aminobutyric acid receptor subunit rho [K05190]
- GABRR2 (138089676): gamma-aminobutyric acid receptor subunit rho [K05190]
- GABRQ (138071479): gamma-aminobutyric acid receptor subunit theta [K05192]
- GRIA1 (138086387): glutamate receptor 1 [K05197]
- GRIA2 (138093863): glutamate receptor 2 [K05198]
- GRIA3 (138071212): glutamate receptor 3 [K05199]
- GRIA4 (138092842): glutamate receptor 4 [K05200]
- GRIN1 (138093089): glutamate receptor ionotropic, NMDA 1 [K05208]
- GRIN2A (138075961): glutamate receptor ionotropic, NMDA 2A [K05209]
- GRIN2B (138078243): glutamate receptor ionotropic, NMDA 2B [K05210]
- GRIN2C (138084158): glutamate receptor ionotropic, NMDA 2C [K05211]
- GRIN2D (138096250): glutamate receptor ionotropic, NMDA 2D [K05212]
- GRIN3A (138081420): glutamate receptor ionotropic, NMDA 3A [K05213]
- GRIN3B (138086282): glutamate receptor ionotropic, NMDA 3B [K05214]
- SLC17A8 (138077906): MFS transporter, ACS family, solute carrier family 17 (sodium-dependent inorganic phosphate cotransporter), member 6/7/8 [K12302]
- SLC17A6 (138083868): MFS transporter, ACS family, solute carrier family 17 (sodium-dependent inorganic phosphate cotransporter), member 6/7/8 [K12302]
- SLC17A7 (138096414): MFS transporter, ACS family, solute carrier family 17 (sodium-dependent inorganic phosphate cotransporter), member 6/7/8 [K12302]
- SLC32A1 (138091864): solute carrier family 32 (vesicular inhibitory amino acid transporter) [K15015]
